Pyrimidine synthesis in Photobacterium damselae subsp damselae CIP 102761
Subsystem of AGORA2 Photobacterium damselae subsp damselae CIP 102761, a genome-scale metabolic model of Photobacterium damselae subsp damselae CIP 102761, version 2.01. It holds 23 reactions and 21 genes.
Reactions are grouped by the subsystem they have in other AGORA2 strains.

1. Carbamoyl-Phosphate Synthase (Glutamine-Hydrolysing), EC 6.3.5.5
   2 ATP + L-glutamine + H2O + Bicarbonate → 2 ADP + Carbamoyl phosphate + L-glutamate + 2 H+ + phosphate  (cytoplasm)
   Genes: VDA_RS10545 and VDA_RS10540
   Rhea 18636; KEGG R00575; MetaNetX MNXR96485

2. aspartate carbamoyltransferase, EC 2.1.3.2
   L-aspartate + Carbamoyl phosphate → N-Carbamoyl-L-aspartate + H+ + phosphate  (cytoplasm)
   Genes: VDA_RS11040 or VDA_RS11045
   Rhea 20016; KEGG R01397; MetaNetX MNXR96080

3. Dihydroorotase, EC 3.5.2.3
   (S)-dihydroorotate + H2O ⇌ N-Carbamoyl-L-aspartate + H+  (cytoplasm)
   Genes: VDA_RS04270
   Rhea 24299; KEGG R01993; MetaNetX MNXR97428

4. CTP Synthase (Glutamine), EC 6.3.4.2
   ATP + L-glutamine + H2O + UTP → ADP + CTP + L-glutamate + 2 H+ + phosphate  (cytoplasm)
   Genes: VDA_RS00665
   Rhea 26429; KEGG R00573; MetaNetX MNXR96945

5. dihydoorotic acid dehydrogenase (quinone8), EC 1.3.5.2
   (S)-dihydroorotate + Ubiquinone-8 → Orotate + Ubiquinol-8  (cytoplasm)
   Genes: VDA_RS05795
   MetaNetX MNXR68704

6. Orotidine-5-phosphate pyrophosphate phosphoribosyltransferase, EC 2.4.2.10
   Orotate + 5-Phospho-alpha-D-ribose 1-diphosphate → Orotidine 5-phosphate + Diphosphate  (cytoplasm)
   Genes: VDA_RS13705
   MetaNetX MNXR69599

7. Orotidine-5-Phosphate Decarboxylase, EC 4.1.1.23
   H+ + Orotidine 5-phosphate → CO2 + UMP  (cytoplasm)
   Genes: VDA_RS04070
   Rhea 11599; KEGG R00965; MetaNetX MNXR102190

8. dihydroorotic acid (menaquinone-8), EC 1.3.5.2
   (S)-dihydroorotate + Menaquinone 8 → Menaquinol 8 + Orotate  (cytoplasm)
   Genes: VDA_RS05795
   MetaNetX MNXR26702

9. Uridine Kinase (ATP:Uridine), EC 2.7.1.213, 2.7.1.48
   ATP + Uridine → ADP + H+ + UMP  (cytoplasm)
   Genes: VDA_RS03215
   KEGG R00964; MetaNetX MNXR105162

10. cytidine kinase (dCTP:Cytidine), EC 2.7.1.48
   Cytidine + dCTP → CMP + dCDP + H+  (cytoplasm)
   Genes: VDA_RS03215
   MetaNetX MNXR73903

11. cytidine kinase (dUTP:Cytidine), EC 2.7.1.48
   Cytidine + dUTP → CMP + dUDP + H+  (cytoplasm)
   Genes: VDA_RS03215
   MetaNetX MNXR73904

12. cytidine kinase (dATP:Cytidine), EC 2.7.1.48
   Cytidine + dATP → CMP + dADP + H+  (cytoplasm)
   Genes: VDA_RS03215
   MetaNetX MNXR59265

13. cytidine kinase (dGTP:Cytidine), EC 2.7.1.48
   Cytidine + dGTP → CMP + dGDP + H+  (cytoplasm)
   Genes: VDA_RS03215
   MetaNetX MNXR73843

14. cytidine kinase (dTTP:Cytidine), EC 2.7.1.48
   Cytidine + dTTP → CMP + dTDP + H+  (cytoplasm)
   Genes: VDA_RS03215
   MetaNetX MNXR73844

15. uridine kinase (GTP:Uridine), EC 2.7.1.48
   GTP + Uridine → GDP + H+ + UMP  (cytoplasm)
   Genes: VDA_RS03215
   KEGG R00968; MetaNetX MNXR105163

16. uridine kinase (ITP:Uridine), EC 2.7.1.48
   ITP(3-) + Uridine → H+ + IDP(3-) + UMP  (cytoplasm)
   Genes: VDA_RS03215
   KEGG R00970; MetaNetX MNXR105164

17. uridine kinase (UTP:Uridine), EC 2.7.1.48
   Uridine + UTP → H+ + UDP + UMP  (cytoplasm)
   Genes: VDA_RS03215
   MetaNetX MNXR73712

18. uridine kinase (dCTP:Uridine), EC 2.7.1.48
   dCTP + Uridine → dCDP + H+ + UMP  (cytoplasm)
   Genes: VDA_RS03215
   MetaNetX MNXR73895

19. uridine kinase (dUTP:Uridine), EC 2.7.1.48
   dUTP + Uridine → dUDP + H+ + UMP  (cytoplasm)
   Genes: VDA_RS03215
   MetaNetX MNXR73896

20. uridine kinase (dATP:Uridine), EC 2.7.1.48
   dATP + Uridine → dADP + H+ + UMP  (cytoplasm)
   Genes: VDA_RS03215
   MetaNetX MNXR59266

21. uridine kinase (dGTP:Uridine), EC 2.7.1.48
   dGTP + Uridine → dGDP + H+ + UMP  (cytoplasm)
   Genes: VDA_RS03215
   MetaNetX MNXR73814

22. uridine kinase (dTTP:Uridine), EC 2.7.1.48
   dTTP + Uridine → dTDP + H+ + UMP  (cytoplasm)
   Genes: VDA_RS03215
   MetaNetX MNXR73845

23. yUMP synthetase, EC 4.2.1.70
   alpha-D-Ribose 5-phosphate + uracil ⇌ H2O + Pseudouridine 5-phosphate  (cytoplasm)
   Genes: ((VDA_RS22145 or VDA_RS10450) and VDA_RS02510) or (VDA_RS06405 and VDA_RS03275 and VDA_RS03105 and (VDA_RS07785 or VDA_RS01020) and VDA_RS07710 and (VDA_RS19235 or VDA_RS11285))
   MetaNetX MNXR70083